A KEGG organism pathway
Organism: Colias croceus (clouded yellow) (Eukaryotes > Animals > Insects > Lepidoptera)
Genes are placed on KEGG's reference pathway by orthology. The organism may not use every step.

Reaction sequence 1
1) Choline => Choline phosphate. ATP + Choline <=> ADP + Choline phosphate (R01021, EC 2.7.1.32). Catalysed by choline/ethanolamine kinase: 123704282.
2) Choline phosphate => CDP-choline. CTP + Choline phosphate <=> Diphosphate + CDP-choline (R01890, EC 2.7.7.15). Catalysed by choline-phosphate cytidylyltransferase: 123704884.
3) CDP-choline => Phosphatidylcholine. CDP-choline + 1,2-Diacyl-sn-glycerol <=> CMP + Phosphatidylcholine (R01321, EC 2.7.8.2). Catalysed by choline/ethanolamine phosphotransferase: bbc (123692123).

Reaction sequence 2
1) Ethanolamine => Ethanolamine phosphate. ATP + Ethanolamine <=> ADP + Ethanolamine phosphate (R01468, EC 2.7.1.82). Catalysed by ethanolamine kinase: eas (123692060); choline/ethanolamine kinase: 123704282.
2) Ethanolamine phosphate => CDP-ethanolamine. CTP + Ethanolamine phosphate <=> Diphosphate + CDP-ethanolamine (R02038, EC 2.7.7.14). Catalysed by ethanolamine-phosphate cytidylyltransferase: Pect (123694160).
3) CDP-ethanolamine => Phosphatidylethanolamine. CDP-ethanolamine + 1,2-Diacyl-sn-glycerol <=> CMP + Phosphatidylethanolamine (R02057, EC 2.7.8.1). Catalysed by ethanolaminephosphotransferase: 123701704, 123701710; choline/ethanolamine phosphotransferase: bbc.

Reaction sequence 3 (genes listed for only part of it)
1) Phosphatidate => CDP-diacylglycerol. CTP + Phosphatidate <=> Diphosphate + CDP-diacylglycerol (R01799, EC 2.7.7.41). Catalysed by phosphatidate cytidylyltransferase: Cds (123692490).
2) CDP-diacylglycerol => Phosphatidylserine. Reaction R01800. No gene is listed for this step.
3) Phosphatidylserine => Phosphatidylethanolamine. Phosphatidylserine <=> Phosphatidylethanolamine + CO2 (R02055, EC 4.1.1.65). Catalysed by phosphatidylserine decarboxylase: Pisd (123704590).

Further reactions
* Choline => Acetylcholine. Acetyl-CoA + Choline <=> CoA + Acetylcholine (R01023, EC 2.3.1.6). Catalysed by choline O-acetyltransferase: 123695169.
* Acetylcholine => Choline. Acetylcholine + H2O <=> Choline + Acetate (R01026, EC 3.1.1.7). Catalysed by acetylcholinesterase: ace2 (123693449), ace1 (123700279), 123703311.
* Phosphatidylcholine => Phosphatidate. Phosphatidylcholine + H2O <=> Phosphatidate + Choline (R01310, EC 3.1.4.4). Catalysed by phospholipase D1/2: Pld (123692143); phospholipase D3/4: 123696690.
* Phosphatidate => 1,2-Diacyl-sn-glycerol. Phosphatidate + H2O <=> 1,2-Diacyl-sn-glycerol + Orthophosphate (R02239, EC 3.1.3.4). Catalysed by phospholipid phosphatase: 123698867, 123699084, 123699392; phosphatidate phosphatase LPIN: Lpin (123693207); diacylglycerol diphosphate phosphatase / phosphatidate phosphatase: 123702385.
* 1,2-Diacyl-sn-glycerol => Phosphatidate. ATP + 1,2-Diacyl-sn-glycerol <=> ADP + Phosphatidate (R02240, EC 2.7.1.107). Catalysed by diacylglycerol kinase (ATP): rdgA (123692178), 123694912, Dgk (123704057), 123704473.
* Phosphatidylcholine => 1-Acyl-sn-glycero-3-phosphocholine. Phosphatidylcholine + H2O <=> 1-Acyl-sn-glycero-3-phosphocholine + Fatty acid (R01315, EC 3.1.1.4). Catalysed by secretory phospholipase A2: GXIVsPLA2 (123697716); phospholipase B1, membrane-associated: 123693122; calcium-independent phospholipase A2: iPLA2-VIA (123694681).
* 1-Acyl-sn-glycero-3-phosphocholine => Phosphatidylcholine. Acyl-CoA + 1-Acyl-sn-glycero-3-phosphocholine <=> CoA + Phosphatidylcholine (R01318, EC 2.3.1.23). Catalysed by lysophosphatidylcholine acyltransferase / lyso-PAF acetyltransferase: LPCAT (123694416); lysophospholipid acyltransferase 5: nes (123705169).
* 1-Acyl-sn-glycero-3-phosphocholine => sn-Glycero-3-phosphocholine. 1-Acyl-sn-glycero-3-phosphocholine + H2O <=> sn-Glycero-3-phosphocholine + Fatty acid (R02746, EC 3.1.1.5). Catalysed by lysophospholipase III: 123706353; phospholipase B1, membrane-associated: 123693122; lysophospholipid hydrolase: sws (123704995).
* sn-Glycero-3-phosphocholine => sn-Glycerol 3-phosphate + Choline. sn-Glycero-3-phosphocholine + H2O <=> Choline + sn-Glycerol 3-phosphate (R01030, EC 3.1.4.2). Catalysed by glycerophosphocholine phosphodiesterase GPCPD1: 123706028.
* sn-Glycerol 3-phosphate <=> Glycerone phosphate. sn-Glycerol 3-phosphate + NAD+ <=> Glycerone phosphate + NADH + H+ (R00842, EC 1.1.1.8). Catalysed by glycerol-3-phosphate dehydrogenase (NAD+): Gpdh1 (123693050).
* 1-Acyl-sn-glycerol 3-phosphate => Phosphatidate. Phosphatidate + CoA <=> 1-Acyl-sn-glycerol 3-phosphate + Acyl-CoA (R02241, EC 2.3.1.51). Catalysed by lysophosphatidate acyltransferase: 123701993, Agpat1 (123702922), 123703291; lysophospholipid acyltransferase 1/2: oys (123695334); lysophosphatidic acid acyltransferase / lysophosphatidylinositol acyltransferase: 123692769.
* sn-Glycerol 3-phosphate <=> Glycerone phosphate. sn-Glycerol 3-phosphate + FAD <=> Glycerone phosphate + FADH2 (R00848, EC 1.1.5.3). Catalysed by glycerol-3-phosphate dehydrogenase: Gpo1 (123705945).
* sn-Glycerol 3-phosphate => 1-Acyl-sn-glycerol 3-phosphate. sn-Glycerol 3-phosphate + Acyl-CoA <=> 1-Acyl-sn-glycerol 3-phosphate + CoA (R00851, EC 2.3.1.15). Catalysed by glycerol-3-phosphate O-acyltransferase 1/2: mino (123702721); glycerol-3-phosphate O-acyltransferase 3/4: Gpat4 (123702154).
* Phosphatidylcholine => Phosphatidylserine. Phosphatidylcholine + L-Serine <=> Phosphatidylserine + Choline (R07377). Catalysed by phosphatidylserine synthase 1: l(3)77CDf (123706279).
* 2-Acyl-sn-glycero-3-phosphocholine => sn-Glycero-3-phosphocholine. 2-Acyl-sn-glycero-3-phosphocholine + H2O <=> sn-Glycero-3-phosphocholine + Fatty acid (R02747, EC 3.1.1.5). Catalysed by lysophospholipase II: Apt1 (123694303); phospholipase B1, membrane-associated: 123693122; lysophospholipid hydrolase: sws.
* Phosphatidylethanolamine => Phosphatidate. Phosphatidylethanolamine + H2O <=> Ethanolamine + Phosphatidate (R02051, EC 3.1.4.4). Catalysed by phospholipase D1/2: Pld; phospholipase D3/4: 123696690.
* Phosphatidylethanolamine => Ethanolamine phosphate + 1,2-Diacyl-sn-glycerol. Phosphatidylethanolamine + H2O <=> 1,2-Diacyl-sn-glycerol + Ethanolamine phosphate (R02052, EC 3.1.4.62). Catalysed by sphingomyelin synthase / ceramide phosphoethanolamine synthase / phosphatidylethanolamine phospholipase C: 123692115; ceramide phosphoethanolamine synthase / phosphatidylethanolamine phospholipase C: 123692380.
* Ethanolamine phosphate => Acetaldehyde. Ethanolamine phosphate + H2O <=> Acetaldehyde + Ammonia + Orthophosphate (R00748, EC 4.2.3.2). Catalysed by ethanolamine-phosphate phospho-lyase: 123693127.
* Phosphatidylethanolamine => 1-Acyl-sn-glycero-3-phosphoethanolamine. Phosphatidylethanolamine + H2O <=> 1-Acyl-sn-glycero-3-phosphoethanolamine + Fatty acid (R02053, EC 3.1.1.4). Catalysed by secretory phospholipase A2: GXIVsPLA2; phospholipase B1, membrane-associated: 123693122; calcium-independent phospholipase A2: iPLA2-VIA.
* 1-Acyl-sn-glycero-3-phosphoethanolamine => sn-Glycero-3-phosphoethanolamine. 1-Acyl-sn-glycero-3-phosphoethanolamine + H2O <=> Fatty acid + sn-Glycero-3-phosphoethanolamine (R03416, EC 3.1.1.5). Catalysed by phospholipase B1, membrane-associated: 123693122; lysophospholipid hydrolase: sws.
* sn-Glycero-3-phosphoethanolamine => Ethanolamine + sn-Glycerol 3-phosphate. sn-Glycero-3-phosphoethanolamine + H2O <=> Ethanolamine + sn-Glycerol 3-phosphate (R01470, EC 3.1.4.2). Catalysed by glycerophosphocholine phosphodiesterase GPCPD1: 123706028.
* 1-Acyl-sn-glycero-3-phosphoethanolamine => Phosphatidylethanolamine. Phosphatidylethanolamine + CoA <=> 1-Acyl-sn-glycero-3-phosphoethanolamine + Acyl-CoA (R04480, EC 2.3.1.23). Catalysed by lysophospholipid acyltransferase 5: nes; lysophospholipid acyltransferase 1/2: oys.
* 2-Acyl-sn-glycero-3-phosphoethanolamine => sn-Glycero-3-phosphoethanolamine. 2-Acyl-sn-glycero-3-phosphoethanolamine + H2O <=> Fatty acid + sn-Glycero-3-phosphoethanolamine (R03417, EC 3.1.1.5). Catalysed by lysophospholipase II: Apt1; phospholipase B1, membrane-associated: 123693122; lysophospholipid hydrolase: sws.
* CDP-diacylglycerol => Phosphatidylglycerophosphate. CDP-diacylglycerol + sn-Glycerol 3-phosphate <=> CMP + Phosphatidylglycerophosphate (R01801, EC 2.7.8.5). Catalysed by CDP-diacylglycerol---glycerol-3-phosphate 3-phosphatidyltransferase: PGS1 (123695282).
* CDP-diacylglycerol + Phosphatidylglycerol => Cardiolipin. Phosphatidylglycerol + CDP-diacylglycerol <=> Cardiolipin + CMP (R02030, EC 2.7.8.41). Catalysed by cardiolipin synthase (CMP-forming): CLS (123699942).
* CDP-diacylglycerol => 1-Phosphatidyl-D-myo-inositol. CDP-diacylglycerol + myo-Inositol <=> CMP + 1-Phosphatidyl-D-myo-inositol (R01802, EC 2.7.8.11). Catalysed by CDP-diacylglycerol--inositol 3-phosphatidyltransferase: Pis (123700350).
* 1-Acylglycerophosphoinositol => 1-Phosphatidyl-D-myo-inositol. Acyl-CoA + 1-Acylglycerophosphoinositol <=> CoA + 1-Phosphatidyl-D-myo-inositol (R09034, EC 2.3.1.-). Catalysed by lysophospholipid acyltransferase 7: frj (123695857); lysophosphatidic acid acyltransferase / lysophosphatidylinositol acyltransferase: 123692769.
* 1-Acyl-sn-glycero-3-phosphoserine => Phosphatidylserine. Acyl-CoA + 1-Acyl-sn-glycero-3-phosphoserine <=> CoA + Phosphatidylserine (R09035, EC 2.3.1.-). Catalysed by lysophospholipid acyltransferase 5: nes; lysophospholipid acyltransferase 1/2: oys.
* 1-Acyl-sn-glycero-3-phosphoglycerol => Phosphatidylglycerol. Acyl-CoA + 1-Acyl-sn-glycero-3-phosphoglycerol <=> CoA + Phosphatidylglycerol (R09036, EC 2.3.1.-). Catalysed by lysophosphatidylcholine acyltransferase / lyso-PAF acetyltransferase: LPCAT.

Compounds on the reference map, across all species
Acyl-CoA; L-Serine; Acetaldehyde; sn-Glycerol 3-phosphate; Glycerone phosphate; Choline; Phosphatidylcholine; Ethanolamine; CDP-diacylglycerol; CDP-choline; Phosphatidylglycerol; Ethanolamine phosphate; Phosphatidylethanolamine; Phosphatidate; CDP-glycerol; CDP-ethanolamine; Choline phosphate; sn-Glycerol 1-phosphate; 1,2-Diacyl-sn-glycerol; sn-Glycero-3-phosphocholine; 1-Acyl-sn-glycerol 3-phosphate; 1-Phosphatidyl-D-myo-inositol; N-Methylethanolamine phosphate; sn-Glycero-3-phosphoethanolamine; Phosphatidyl-N-methylethanolamine; Acetylcholine; Phosphatidylserine; Acylglycerone phosphate; 1-Acylglycerophosphoinositol; L-Serine-phosphoethanolamine; Phosphatidylglycerophosphate; 2-Acyl-sn-glycerol 3-phosphate; 1-Acyl-sn-glycero-3-phosphocholine; 2-Acyl-sn-glycero-3-phosphocholine; Phosphatidyl-N-dimethylethanolamine; 1-Acyl-sn-glycero-3-phosphoethanolamine; 3-(O-Geranylgeranyl)-sn-glycerol 1-phosphate; 2,3-Bis-(O-geranylgeranyl)-sn-glycerol 1-phosphate; 2-Acyl-sn-glycero-3-phosphoethanolamine; 2-Acyl-sn-glycero-3-phosphoserine; Aminoacyl-phosphatidylglycerol; Cardiolipin; Triethanolamine; Diethanolamine; Phosphodimethylethanolamine; CDP-2,3-bis-(O-geranylgeranyl)-sn-glycerol; 1-Acyl-sn-glycero-3-phosphoserine; 1-Acyl-sn-glycero-3-phosphoglycerol; Monolysocardiolipin; Diacylglycerylhomoserine; Diacylglyceryl-N,N,N-trimethylhomoserine; 2,3-Bis-(O-geranylgeranyl)-sn-glycero-1-phospho-L-serine; 2,3-Bis-(O-phytanyl)-sn-glycerol 1-phosphate; Heptaprenylglyceryl phosphate; Heptaprenylglycerol; Diacetylheptaprenylglycerol

This pathway is Glycerophospholipid metabolism - Colias croceus (clouded yellow).
KEGG pathway ccrc00564
Class: Metabolism > Lipid metabolism

Modules complete in this genome
* Phosphatidylcholine (PC) biosynthesis, choline => PC (M00090)
* Phosphatidylethanolamine (PE) biosynthesis, ethanolamine => PE (M00092)

Related pathways
* Glycolysis / Gluconeogenesis; Glycine, serine and threonine metabolism; Glycerolipid metabolism; Inositol phosphate metabolism; Glycosylphosphatidylinositol (GPI)-anchor biosynthesis; Ether lipid metabolism; Pyruvate metabolism
